L-histidine degradation into L-glutamate in Oreochromis aureus

Class: Amino-acid degradation. Proteins placed by automatic annotation (unreviewed entries).

Sub-pathway: N-formimidoyl-L-glutamate from L-histidine
Step 1 of 3: histidine ammonia-lyase (EC 4.3.1.3). Genes: HAL (A0A668TZR9)
  L-histidine = trans-urocanate + NH4(+) [RHEA:21232]
Step 2 of 3: urocanate hydratase (EC 4.2.1.49). Genes: UROC1 (A0A668T8B9)
  4-imidazolone-5-propanoate = trans-urocanate + H2O [RHEA:13101]
Step 3 of 3: imidazolonepropionase (EC 3.5.2.7). Genes: AMDHD1 (A0A668TXE2)
  4-imidazolone-5-propanoate + H2O = N-formimidoyl-L-glutamate [RHEA:23660]

Not placed at a step:
Other members. Genes: FTCD (A0A668V9Q5)
